DTTP biosynthesis in Litchfieldia salsa

Class: Pyrimidine metabolism. Proteins placed by automatic annotation (unreviewed entries).

Member: thymidylate synthase (EC 2.1.1.45). Genes: thyA (SAMN05216565_103503, A0A1H0TG16)
  dUMP + (6R)-5,10-methylene-5,6,7,8-tetrahydrofolate = 7,8-dihydrofolate + dTMP [RHEA:12104]
